Organism: Isoalcanivorax pacificus W11-5. Proteins placed by automatic annotation (unreviewed entries).

Member: anhydro-N-acetylmuramic acid kinase (EC 2.7.1.170). Genes: anmK (S7S_02665, A0A0B4XJX8)
  1,6-anhydro-N-acetyl-beta-muramate + ATP + H2O = N-acetyl-D-muramate 6-phosphate + ADP + H(+) [RHEA:24952]

Pathway: 1,6-anhydro-N-acetylmuramate degradation (amino-sugar metabolism) in Isoalcanivorax pacificus W11-5.
